A KEGG organism pathway
Organism: Rhizosphaericola mali (Prokaryotes > Bacteria > Bacteroidota > Rhizosphaericola)
The steps and any description are KEGG's general ones. This genome's genes are matched to them by orthology.

Reactions:
* L-Tyrosine <=> 3-(4-Hydroxyphenyl)pyruvate. L-Tyrosine + 2-Oxoglutarate <=> 3-(4-Hydroxyphenyl)pyruvate + L-Glutamate (R00734, EC 2.6.1.1, 2.6.1.9). Catalysed by aspartate aminotransferase: E0W69_002410, E0W69_006115, E0W69_018165; histidinol-phosphate aminotransferase: hisC (E0W69_000340), E0W69_012960.
* Prephenate => 3-(4-Hydroxyphenyl)pyruvate. Prephenate + NAD+ <=> 3-(4-Hydroxyphenyl)pyruvate + CO2 + NADH + H+ (R01728, EC 1.3.1.12). Catalysed by prephenate dehydrogenase: E0W69_011495.

Name of this pathway: Novobiocin biosynthesis - Rhizosphaericola mali
KEGG pathway arac00401
Class: Metabolism > Biosynthesis of other secondary metabolites
